Organism: Desmospora activa DSM 45169. Proteins placed by automatic annotation (unreviewed entries).

Other members. Genes: lspA (C8J48_1802, A0A2T4ZBC8)

Pathway: lipoprotein biosynthesis (signal peptide cleavage) (protein modification) in Desmospora activa DSM 45169.
